Fatty acid biosynthesis in Nitratireductor mangrovi

Class: Lipid metabolism. Proteins placed by automatic annotation (unreviewed entries).

Member: enoyl-[acyl-carrier-protein] reductase (NADH) (EC 1.3.1.9). Genes: fabI (FQ775_08875, A0A5B8KXZ0), fabI (FQ775_13245, A0A5B8L115)
  a 2,3-saturated acyl-[ACP] + NAD(+) = a (2E)-enoyl-[ACP] + NADH + H(+) [RHEA:10240]
Member: beta-ketoacyl-[acyl-carrier-protein] synthase III (EC 2.3.1.180). Genes: fabH (FQ775_11260, A0A5B8KZD6)
  malonyl-[ACP] + acetyl-CoA + H(+) = 3-oxobutanoyl-[ACP] + CO2 + CoA [RHEA:12080]
Member: 3-hydroxyacyl-[acyl-carrier-protein] dehydratase (EC 4.2.1.59); trans-2-decenoyl-[acyl-carrier-protein] isomerase (EC 5.3.3.14). Genes: fabA (FQ775_13235, A0A5B8L068)
  a (3R)-hydroxyacyl-[ACP] = a (2E)-enoyl-[ACP] + H2O [RHEA:13097]
  (3R)-hydroxydecanoyl-[ACP] = (2E)-decenoyl-[ACP] + H2O [RHEA:41860]
  (2E)-decenoyl-[ACP] = (3Z)-decenoyl-[ACP] [RHEA:23568]
Member: 3-oxoacyl-[acyl-carrier-protein] reductase (EC 1.1.1.100). Genes: fabG (FQ775_11835, A0A5B8KZ46)
  a (3R)-hydroxyacyl-[ACP] + NADP(+) = a 3-oxoacyl-[ACP] + NADPH + H(+) [RHEA:17397]
Member: beta-ketoacyl-[acyl-carrier-protein] synthase I (EC 2.3.1.41); beta-ketoacyl-[acyl-carrier-protein] synthase II (EC 2.3.1.179). Genes: fabF (FQ775_11825, A0A5B8KZC7)
  a fatty acyl-[ACP] + malonyl-[ACP] + H(+) = a 3-oxoacyl-[ACP] + holo-[ACP] + CO2 [RHEA:22836]
  (9Z)-hexadecenoyl-[ACP] + malonyl-[ACP] + H(+) = 3-oxo-(11Z)-octadecenoyl-[ACP] + holo-[ACP] + CO2 [RHEA:55040]
Other members. Genes: FQ775_10750 (A0A5B8KZ16), acpP (FQ775_11830, A0A5B8KZK5)
